Organism: Microbacterium ulmi. Proteins placed by automatic annotation (unreviewed entries).

Sub-pathway: heme O from protoheme
Step 1 of 1: heme o synthase (EC 2.5.1.141). Genes: ctaB (HLA99_03040, A0A7Y2LYR5)
  heme b + (2E,6E)-farnesyl diphosphate + H2O = Fe(II)-heme o + diphosphate [RHEA:28070]

Pathway: heme O biosynthesis (porphyrin-containing compound metabolism) in Microbacterium ulmi.
